Organism: Slackia piriformis YIT 12062. Proteins placed by automatic annotation (unreviewed entries).

Sub-pathway: L-threonine from L-aspartate
Step 1 of 5: aspartate kinase (EC 2.7.2.4). Genes: HMPREF9451_00423 (K0YYT4)
  L-aspartate + ATP = 4-phospho-L-aspartate + ADP [RHEA:23776]
Step 2 of 5: aspartate-semialdehyde dehydrogenase (EC 1.2.1.11). Genes: asd (HMPREF9451_00424, K0ZBI0)
  L-aspartate 4-semialdehyde + phosphate + NADP(+) = 4-phospho-L-aspartate + NADPH + H(+) [RHEA:24284]
Step 3 of 5: homoserine dehydrogenase (EC 1.1.1.3). Genes: HMPREF9451_00005 (K0ZAH0)
  L-homoserine + NAD(+) = L-aspartate 4-semialdehyde + NADH + H(+) [RHEA:15757]
  L-homoserine + NADP(+) = L-aspartate 4-semialdehyde + NADPH + H(+) [RHEA:15761]
Step 4 of 5: homoserine kinase (EC 2.7.1.39). Genes: thrB (HMPREF9451_00421, K0YME6)
  L-homoserine + ATP = O-phospho-L-homoserine + ADP + H(+) [RHEA:13985]

Pathway: L-threonine biosynthesis (amino-acid biosynthesis) in Slackia piriformis YIT 12062.
